Organism: Rattus norvegicus (translated from human by orthology)

Regulation collected from pathway and interaction resources:
A0A0G2JSI8 regulates transcription of [this gene product] [HTRIdb; PMID 20610535]
Foxp3 regulates transcription of [this gene product] [HTRIdb; PMID 20554955]

Target: Sepsecs
Identifier: A6IJH3